A KEGG organism pathway
Organism: Thiovibrio sp. Mzg5
Derived from the reference map by orthology, which does not show that the pathway is active here.
Only part of this genome's gene assignments is listed here.

Reactions:
  (2S,4S)-4-Hydroxy-2,3,4,5-tetrahydrodipicolinate => 2,3,4,5-Tetrahydrodipicolinate. 2,3,4,5-Tetrahydrodipicolinate + NAD+ + H2O <=> (2S,4S)-4-Hydroxy-2,3,4,5-tetrahydrodipicolinate + NADH + H+ (R04198, EC 1.17.1.8). Catalysed by 4-hydroxy-tetrahydrodipicolinate reductase: dapB1 (MDB5_21670).
  (2S,4S)-4-Hydroxy-2,3,4,5-tetrahydrodipicolinate => 2,3,4,5-Tetrahydrodipicolinate. 2,3,4,5-Tetrahydrodipicolinate + NADP+ + H2O <=> (2S,4S)-4-Hydroxy-2,3,4,5-tetrahydrodipicolinate + NADPH + H+ (R04199, EC 1.17.1.8). Catalysed by 4-hydroxy-tetrahydrodipicolinate reductase: dapB1.

The pathway described above: Lysine biosynthesis - Thiovibrio sp. Mzg5
KEGG pathway thiv00300
Class: Metabolism > Amino acid metabolism
